# Glycerophospholipid metabolism - Pocillopora damicornis (lace coral)
KEGG pathway pdam00564
Organism: Pocillopora damicornis (lace coral) (Eukaryotes > Animals > other Eumetazoa > Cnidarians)
The steps and any description are KEGG's general ones. This genome's genes are matched to them by orthology.
Class: Metabolism > Lipid metabolism

[Phosphatidylcholine (PC) biosynthesis, choline => PC (module M00090, complete in this genome)]
(1) Choline => Choline phosphate. ATP + Choline <=> ADP + Choline phosphate (R01021, EC 2.7.1.32). Catalysed by choline/ethanolamine kinase: 113674952.
(2) Choline phosphate => CDP-choline. CTP + Choline phosphate <=> Diphosphate + CDP-choline (R01890, EC 2.7.7.15). Catalysed by choline-phosphate cytidylyltransferase: 113686294.
(3) CDP-choline => Phosphatidylcholine. CDP-choline + 1,2-Diacyl-sn-glycerol <=> CMP + Phosphatidylcholine (R01321, EC 2.7.8.2). Catalysed by diacylglycerol cholinephosphotransferase: 113667768.

[Phosphatidylcholine (PC) biosynthesis, PE => PC (module M00091, complete in this genome)]
(1) Phosphatidylethanolamine => Phosphatidyl-N-methylethanolamine. S-Adenosyl-L-methionine + Phosphatidylethanolamine <=> S-Adenosyl-L-homocysteine + Phosphatidyl-N-methylethanolamine (R02056, EC 2.1.1.17). Catalysed by phosphatidylethanolamine/phosphatidyl-N-methylethanolamine N-methyltransferase: 113668277.
(2) Phosphatidyl-N-methylethanolamine => Phosphatidyl-N-dimethylethanolamine. S-Adenosyl-L-methionine + Phosphatidyl-N-methylethanolamine <=> S-Adenosyl-L-homocysteine + Phosphatidyl-N-dimethylethanolamine (R03424, EC 2.1.1.71). Catalysed by phosphatidylethanolamine/phosphatidyl-N-methylethanolamine N-methyltransferase: 113668277.
(3) Phosphatidyl-N-dimethylethanolamine => Phosphatidylcholine. S-Adenosyl-L-methionine + Phosphatidyl-N-dimethylethanolamine <=> S-Adenosyl-L-homocysteine + Phosphatidylcholine (R01320, EC 2.1.1.71). Catalysed by phosphatidylethanolamine/phosphatidyl-N-methylethanolamine N-methyltransferase: 113668277.

[Phosphatidylethanolamine (PE) biosynthesis, ethanolamine => PE (module M00092, partly present)]
(1) Ethanolamine => Ethanolamine phosphate. ATP + Ethanolamine <=> ADP + Ethanolamine phosphate (R01468, EC 2.7.1.82). Catalysed by ethanolamine kinase: 113667708; choline/ethanolamine kinase: 113674952.
(2) Ethanolamine phosphate => CDP-ethanolamine. CTP + Ethanolamine phosphate <=> Diphosphate + CDP-ethanolamine (R02038, EC 2.7.7.14). Catalysed by ethanolamine-phosphate cytidylyltransferase: 113665213.
(3) CDP-ethanolamine => Phosphatidylethanolamine. Reaction R02057. No gene is listed for this step.

[Phosphatidylethanolamine (PE) biosynthesis, PA => PS => PE (module M00093, partly present)]
(1) Phosphatidate => CDP-diacylglycerol. CTP + Phosphatidate <=> Diphosphate + CDP-diacylglycerol (R01799, EC 2.7.7.41). Catalysed by phosphatidate cytidylyltransferase: 113681879.
(2) CDP-diacylglycerol => Phosphatidylserine. Reaction R01800. No gene is listed for this step.
(3) Phosphatidylserine => Phosphatidylethanolamine. Phosphatidylserine <=> Phosphatidylethanolamine + CO2 (R02055, EC 4.1.1.65). Catalysed by phosphatidylserine decarboxylase: 113668264, 113668289, 113682882, 113670943.

[Further reactions]
- Acetylcholine => Choline. Acetylcholine + H2O <=> Choline + Acetate (R01026, EC 3.1.1.7). Catalysed by acetylcholinesterase: 113670233.
- Phosphatidylcholine => Phosphatidate. Phosphatidylcholine + H2O <=> Phosphatidate + Choline (R01310, EC 3.1.4.4). Catalysed by phospholipase D1/2: 113681466; phospholipase D3/4: 113669512.
- Phosphatidate => 1,2-Diacyl-sn-glycerol. Phosphatidate + H2O <=> 1,2-Diacyl-sn-glycerol + Orthophosphate (R02239, EC 3.1.3.4). Catalysed by phospholipid phosphatase: 113682921, 113682930, 113682947, 113678416; phosphatidate phosphatase LPIN: 113677343; diacylglycerol diphosphate phosphatase / phosphatidate phosphatase: 113667486.
- 1,2-Diacyl-sn-glycerol => Phosphatidate. ATP + 1,2-Diacyl-sn-glycerol <=> ADP + Phosphatidate (R02240, EC 2.7.1.107). Catalysed by diacylglycerol kinase (ATP): 113674682, 113671058, 113672680, 113668769, 113675283.
- Phosphatidylcholine => 1-Acyl-sn-glycero-3-phosphocholine. Phosphatidylcholine + H2O <=> 1-Acyl-sn-glycero-3-phosphocholine + Fatty acid (R01315, EC 3.1.1.4). Catalysed by secretory phospholipase A2: 113677597, 113677605, 113673406, 113673411, 113673446, 113673501, 113673502, 113674749, 113676504, 113666443, 113668828, 113668836, 113675259, 113666189; phospholipase B1, membrane-associated: 113674176; cytosolic phospholipase A2: 113674420, 113684107, 113676699, 113665682, 113665794.
- 1-Acyl-sn-glycero-3-phosphocholine => Phosphatidylcholine. Acyl-CoA + 1-Acyl-sn-glycero-3-phosphocholine <=> CoA + Phosphatidylcholine (R01318, EC 2.3.1.23). Catalysed by lysophosphatidylcholine acyltransferase / lyso-PAF acetyltransferase: 113667081, 113667090; lysophospholipid acyltransferase 5: 113681803, 113681814.
- 1-Acyl-sn-glycero-3-phosphocholine => sn-Glycero-3-phosphocholine. 1-Acyl-sn-glycero-3-phosphocholine + H2O <=> sn-Glycero-3-phosphocholine + Fatty acid (R02746, EC 3.1.1.5). Catalysed by lysophospholipase III: 113679720, 113673954, 113679728; phospholipase B1, membrane-associated: 113674176; lysophospholipid hydrolase: 113680814.
- sn-Glycero-3-phosphocholine => sn-Glycerol 3-phosphate + Choline. sn-Glycero-3-phosphocholine + H2O <=> Choline + sn-Glycerol 3-phosphate (R01030, EC 3.1.4.46). Catalysed by glycerophosphoryl diester phosphodiesterase: 113682459.
- sn-Glycerol 3-phosphate <=> Glycerone phosphate. sn-Glycerol 3-phosphate + NAD+ <=> Glycerone phosphate + NADH + H+ (R00842, EC 1.1.1.8). Catalysed by glycerol-3-phosphate dehydrogenase (NAD+): 113675991.
- Glycerone phosphate => Acylglycerone phosphate. Acyl-CoA + Glycerone phosphate <=> CoA + Acylglycerone phosphate (R01013, EC 2.3.1.42). Catalysed by glyceronephosphate O-acyltransferase: 113671924.
- 1-Acyl-sn-glycerol 3-phosphate => Phosphatidate. Phosphatidate + CoA <=> 1-Acyl-sn-glycerol 3-phosphate + Acyl-CoA (R02241, EC 2.3.1.51). Catalysed by lysophosphatidate acyltransferase: 113669095; lysocardiolipin and lysophospholipid acyltransferase: 113677554, 113677566; lysophospholipid acyltransferase 1/2: 113672264, 113672275, 113672331; lysophosphatidic acid acyltransferase / lysophosphatidylinositol acyltransferase: 113668586; lysophosphatidiate acyltransferase: 113673797.
- sn-Glycerol 3-phosphate <=> Glycerone phosphate. sn-Glycerol 3-phosphate + FAD <=> Glycerone phosphate + FADH2 (R00848, EC 1.1.5.3). Catalysed by glycerol-3-phosphate dehydrogenase: 113681806.
- sn-Glycerol 3-phosphate => 1-Acyl-sn-glycerol 3-phosphate. sn-Glycerol 3-phosphate + Acyl-CoA <=> 1-Acyl-sn-glycerol 3-phosphate + CoA (R00851, EC 2.3.1.15). Catalysed by glycerol-3-phosphate O-acyltransferase 1/2: 113681647; glycerol-3-phosphate O-acyltransferase 3/4: 113685477.
- CDP-glycerol => sn-Glycerol 3-phosphate. CDP-glycerol + H2O <=> CMP + sn-Glycerol 3-phosphate (R00855, EC 3.6.1.16). Catalysed by manganese-dependent ADP-ribose/CDP-alcohol diphosphatase: 113672215, 113672221.
- Phosphatidylcholine => Phosphatidylserine. Phosphatidylcholine + L-Serine <=> Phosphatidylserine + Choline (R07377). Catalysed by phosphatidylserine synthase 1: 113669366.
- 2-Acyl-sn-glycero-3-phosphocholine => sn-Glycero-3-phosphocholine. 2-Acyl-sn-glycero-3-phosphocholine + H2O <=> sn-Glycero-3-phosphocholine + Fatty acid (R02747, EC 3.1.1.5). Catalysed by lysophospholipase II: 113673378; phospholipase B1, membrane-associated: 113674176; lysophospholipid hydrolase: 113680814.
- Phosphatidylethanolamine => Phosphatidate. Phosphatidylethanolamine + H2O <=> Ethanolamine + Phosphatidate (R02051, EC 3.1.4.4). Catalysed by phospholipase D1/2: 113681466; phospholipase D3/4: 113669512.
- Ethanolamine phosphate => Acetaldehyde. Ethanolamine phosphate + H2O <=> Acetaldehyde + Ammonia + Orthophosphate (R00748, EC 4.2.3.2). Catalysed by ethanolamine-phosphate phospho-lyase: 113664984.
- Ethanolamine phosphate => N-Methylethanolamine phosphate. S-Adenosyl-L-methionine + Ethanolamine phosphate <=> S-Adenosyl-L-homocysteine + N-Methylethanolamine phosphate (R02037, EC 2.1.1.103). Catalysed by phosphoethanolamine N-methyltransferase: 113685456, 113685457, 113680704.
- N-Methylethanolamine phosphate => Phosphodimethylethanolamine. S-Adenosyl-L-methionine + N-Methylethanolamine phosphate <=> S-Adenosyl-L-homocysteine + Phosphodimethylethanolamine (R06868, EC 2.1.1.103). Catalysed by phosphoethanolamine N-methyltransferase: 113685456, 113685457, 113680704.
- Phosphodimethylethanolamine => Choline phosphate. S-Adenosyl-L-methionine + Phosphodimethylethanolamine <=> S-Adenosyl-L-homocysteine + Choline phosphate (R06869, EC 2.1.1.103). Catalysed by phosphoethanolamine N-methyltransferase: 113685456, 113685457, 113680704.
- Phosphatidylethanolamine => 1-Acyl-sn-glycero-3-phosphoethanolamine. Phosphatidylethanolamine + H2O <=> 1-Acyl-sn-glycero-3-phosphoethanolamine + Fatty acid (R02053, EC 3.1.1.4). Catalysed by secretory phospholipase A2: 113677597, 113677605, 113673406, 113673411, 113673446, 113673501, 113673502, 113674749, 113676504, 113666443, 113668828, 113668836, 113675259, 113666189; phospholipase B1, membrane-associated: 113674176; cytosolic phospholipase A2: 113674420, 113684107, 113676699, 113665682, 113665794.
- 1-Acyl-sn-glycero-3-phosphoethanolamine => sn-Glycero-3-phosphoethanolamine. 1-Acyl-sn-glycero-3-phosphoethanolamine + H2O <=> Fatty acid + sn-Glycero-3-phosphoethanolamine (R03416, EC 3.1.1.5). Catalysed by phospholipase B1, membrane-associated: 113674176; lysophospholipid hydrolase: 113680814.
- sn-Glycero-3-phosphoethanolamine => Ethanolamine + sn-Glycerol 3-phosphate. sn-Glycero-3-phosphoethanolamine + H2O <=> Ethanolamine + sn-Glycerol 3-phosphate (R01470, EC 3.1.4.46). Catalysed by glycerophosphoryl diester phosphodiesterase: 113682459.
- 1-Acyl-sn-glycero-3-phosphoethanolamine => Phosphatidylethanolamine. Phosphatidylethanolamine + CoA <=> 1-Acyl-sn-glycero-3-phosphoethanolamine + Acyl-CoA (R04480, EC 2.3.1.23). Catalysed by lysophospholipid acyltransferase 5: 113681803, 113681814; lysophospholipid acyltransferase 1/2: 113672264, 113672275, 113672331.
- 2-Acyl-sn-glycero-3-phosphoethanolamine => sn-Glycero-3-phosphoethanolamine. 2-Acyl-sn-glycero-3-phosphoethanolamine + H2O <=> Fatty acid + sn-Glycero-3-phosphoethanolamine (R03417, EC 3.1.1.5). Catalysed by lysophospholipase II: 113673378; phospholipase B1, membrane-associated: 113674176; lysophospholipid hydrolase: 113680814.
- Phosphatidylethanolamine => Phosphatidylserine. Phosphatidylethanolamine + L-Serine <=> Phosphatidylserine + Ethanolamine (R07376, EC 2.7.8.29). Catalysed by phosphatidylserine synthase 2: 113667703, 113667751.
- CDP-diacylglycerol => Phosphatidylglycerophosphate. CDP-diacylglycerol + sn-Glycerol 3-phosphate <=> CMP + Phosphatidylglycerophosphate (R01801, EC 2.7.8.5). Catalysed by CDP-diacylglycerol---glycerol-3-phosphate 3-phosphatidyltransferase: 113673130.
- CDP-diacylglycerol + Phosphatidylglycerol => Cardiolipin. Phosphatidylglycerol + CDP-diacylglycerol <=> Cardiolipin + CMP (R02030, EC 2.7.8.41). Catalysed by cardiolipin synthase (CMP-forming): 113675912.
- Monolysocardiolipin => Cardiolipin. Acyl-CoA + Monolysocardiolipin <=> CoA + Cardiolipin (R09037, EC 2.3.1.-). Catalysed by monolysocardiolipin acyltransferase: 113674444; lysocardiolipin and lysophospholipid acyltransferase: 113677554, 113677566.
- CDP-diacylglycerol => 1-Phosphatidyl-D-myo-inositol. CDP-diacylglycerol + myo-Inositol <=> CMP + 1-Phosphatidyl-D-myo-inositol (R01802, EC 2.7.8.11). Catalysed by CDP-diacylglycerol--inositol 3-phosphatidyltransferase: 113665195, 113670636.
- 1-Acylglycerophosphoinositol => 1-Phosphatidyl-D-myo-inositol. Acyl-CoA + 1-Acylglycerophosphoinositol <=> CoA + 1-Phosphatidyl-D-myo-inositol (R09034, EC 2.3.1.-). Catalysed by lysocardiolipin and lysophospholipid acyltransferase: 113677554, 113677566; lysophospholipid acyltransferase 7: 113674766; lysophosphatidic acid acyltransferase / lysophosphatidylinositol acyltransferase: 113668586.
- 1-Acyl-sn-glycero-3-phosphoserine => Phosphatidylserine. Acyl-CoA + 1-Acyl-sn-glycero-3-phosphoserine <=> CoA + Phosphatidylserine (R09035, EC 2.3.1.-). Catalysed by lysophospholipid acyltransferase 5: 113681803, 113681814; lysophospholipid acyltransferase 1/2: 113672264, 113672275, 113672331.
- 1-Acyl-sn-glycero-3-phosphoglycerol => Phosphatidylglycerol. Acyl-CoA + 1-Acyl-sn-glycero-3-phosphoglycerol <=> CoA + Phosphatidylglycerol (R09036, EC 2.3.1.-). Catalysed by lysophosphatidylcholine acyltransferase / lyso-PAF acetyltransferase: 113667081, 113667090; lysocardiolipin and lysophospholipid acyltransferase: 113677554, 113677566.

[Modules complete in this genome]
- Phosphatidylcholine (PC) biosynthesis, choline => PC (M00090)
- Phosphatidylcholine (PC) biosynthesis, PE => PC (M00091)
